A KEGG organism pathway
Organism: Sphingobacterium daejeonense (Prokaryotes > Bacteria > Bacteroidota > Sphingobacterium)
Genes are placed on KEGG's reference pathway by orthology. The organism may not use every step.

Reactions
- 3-Oxo-OPC8-CoA => OPC6-CoA. OPC6-CoA + Acetyl-CoA <=> CoA + 3-Oxo-OPC8-CoA (R07891, EC 2.3.1.16). Catalysed by acetyl-CoA acyltransferase: thlA_3 (NCTC13534_04903).
- 3-Oxo-OPC6-CoA => OPC4-CoA. OPC4-CoA + Acetyl-CoA <=> CoA + 3-Oxo-OPC6-CoA (R07895, EC 2.3.1.16). Catalysed by acetyl-CoA acyltransferase: thlA_3.
- 3-Oxo-OPC4-CoA => (+)-7-Isojasmonic acid CoA. (+)-7-Isojasmonic acid CoA + Acetyl-CoA <=> CoA + 3-Oxo-OPC4-CoA (R07899, EC 2.3.1.16). Catalysed by acetyl-CoA acyltransferase: thlA_3.

This pathway is alpha-Linolenic acid metabolism - Sphingobacterium daejeonense.
KEGG pathway sdj00592
Class: Metabolism > Lipid metabolism
